Hcn4
Organism: Mus musculus (translated from human by orthology)
Evidence: text mining, prediction, high-throughput screens or automatic expansion of pathway diagrams; not curated as such by hand
Identifier: O70507
Protein name: Potassium/sodium hyperpolarization-activated cyclic nucleotide-gated channel 4

Text-mined or predicted regulation:
Ar (Androgen receptor) induces transcription of Hcn4 [ExTRI; PMID 23598283]
Gata6 (Transcription factor GATA-6) induces transcription of Hcn4 [ExTRI; PMID 23284745]
Mef2a (Myocyte-specific enhancer factor 2A) induces transcription of Hcn4 [ExTRI; PMID 19477969]
Nkx2-5 (Homeobox protein Nkx-2.5) induces transcription of Hcn4 [ExTRI; PMID 23284745]
Tbx3 (T-box transcription factor TBX3) represses transcription of Hcn4 [ExTRI; PMID 23877224]
Thrb (Thyroid hormone receptor beta) represses transcription of Hcn4 [ExTRI, GEREDB; PMID 19629520]
Transcription factors without a cited paper, each regulates transcription of Hcn4: Cebpa, Ctcf, E2f1, Egr1, Esr1, Foxa1, Hnf4a, Tfap2c [PAZAR, DoRothEA confidence D]